L-proline biosynthesis in Phialophora macrospora

Class: Amino-acid biosynthesis. Proteins placed by automatic annotation (unreviewed entries).

Sub-pathway: L-glutamate 5-semialdehyde from L-glutamate
Step 2 of 2: glutamate-5-semialdehyde dehydrogenase (EC 1.2.1.41). Genes: PV04_05150 (A0A0D2CVT4)
  L-glutamate 5-semialdehyde + phosphate + NADP(+) = L-glutamyl 5-phosphate + NADPH + H(+) [RHEA:19541]

Sub-pathway: L-glutamate 5-semialdehyde from L-ornithine
Step 1 of 1: ornithine aminotransferase (EC 2.6.1.13). Genes: PV04_09108 (A0A0D2FVY1)
  a 2-oxocarboxylate + L-ornithine = L-glutamate 5-semialdehyde + an L-alpha-amino acid [RHEA:13877]

Sub-pathway: L-proline from L-glutamate 5-semialdehyde
Step 1 of 1: pyrroline-5-carboxylate reductase (EC 1.5.1.2). Genes: PV04_01555 (A0A0D2GM12)
  L-proline + NADP(+) = (S)-1-pyrroline-5-carboxylate + NADPH + 2 H(+) [RHEA:14109]

Not placed at a step:
Other members. Genes: PV04_00613 (A0A0D2FVA4)
